L-histidine biosynthesis in Cytobacillus kochii

Class: Amino-acid biosynthesis. Proteins placed by automatic annotation (unreviewed entries).

Sub-pathway: L-histidine from 5-phospho-alpha-D-ribose 1-diphosphate
Step 1 of 9: ATP phosphoribosyltransferase (EC 2.4.2.17). Genes: hisG (CKF48_13830, A0A248TJK3)
  1-(5-phospho-beta-D-ribosyl)-ATP + diphosphate = 5-phospho-alpha-D-ribose 1-diphosphate + ATP [RHEA:18473]
Step 3 of 9: phosphoribosyl-AMP cyclohydrolase (EC 3.5.4.19); phosphoribosyl-ATP diphosphatase (EC 3.6.1.31). Genes: hisI (CKF48_13860, A0A248TJI1)
  1-(5-phospho-beta-D-ribosyl)-5'-AMP + H2O = 1-(5-phospho-beta-D-ribosyl)-5-[(5-phospho-beta-D-ribosylamino)methylideneamino]imidazole-4-carboxamide [RHEA:20049]
  1-(5-phospho-beta-D-ribosyl)-ATP + H2O = 1-(5-phospho-beta-D-ribosyl)-5'-AMP + diphosphate + H(+) [RHEA:22828]
Step 4 of 9: 1-(5-phosphoribosyl)-5-[(5-phosphoribosylamino)methylideneamino]imidazole-4-carboxamide isomerase (EC 5.3.1.16). Genes: hisA (CKF48_13850, A0A248TJD3)
  1-(5-phospho-beta-D-ribosyl)-5-[(5-phospho-beta-D-ribosylamino)methylideneamino]imidazole-4-carboxamide = 5-[(5-phospho-1-deoxy-D-ribulos-1-ylimino)methylamino]-1-(5-phospho-beta-D-ribosyl)imidazole-4-carboxamide [RHEA:15469]
Step 5 of 9: imidazole glycerol-phosphate synthase (EC 4.3.2.10). Genes: hisF (CKF48_13855, A0A248TJC7)
  5-[(5-phospho-1-deoxy-D-ribulos-1-ylimino)methylamino]-1-(5-phospho-beta-D-ribosyl)imidazole-4-carboxamide + L-glutamine = D-erythro-1-(imidazol-4-yl)glycerol 3-phosphate + 5-amino-1-(5-phospho-beta-D-ribosyl)imidazole-4-carboxamide + L-glutamate + H(+) [RHEA:24793]
Step 5 of 9: imidazole glycerol-phosphate synthase (EC 4.3.2.10); glutaminase (EC 3.5.1.2). Genes: hisH (CKF48_13845, A0A248TJL2)
  5-[(5-phospho-1-deoxy-D-ribulos-1-ylimino)methylamino]-1-(5-phospho-beta-D-ribosyl)imidazole-4-carboxamide + L-glutamine = D-erythro-1-(imidazol-4-yl)glycerol 3-phosphate + 5-amino-1-(5-phospho-beta-D-ribosyl)imidazole-4-carboxamide + L-glutamate + H(+) [RHEA:24793]
  L-glutamine + H2O = L-glutamate + NH4(+) [RHEA:15889]
Step 6 of 9: imidazoleglycerol-phosphate dehydratase (EC 4.2.1.19). Genes: hisB (CKF48_13840, A0A248TJH8)
  D-erythro-1-(imidazol-4-yl)glycerol 3-phosphate = 3-(imidazol-4-yl)-2-oxopropyl phosphate + H2O [RHEA:11040]
Step 7 of 9: histidinol-phosphate transaminase (EC 2.6.1.9). Genes: hisC (CKF48_18940, A0A248TM46)
  L-histidinol phosphate + 2-oxoglutarate = 3-(imidazol-4-yl)-2-oxopropyl phosphate + L-glutamate [RHEA:23744]
Step 8 of 9: histidinol-phosphatase (EC 3.1.3.15). Genes: CKF48_16235 (A0A248TKM7), CKF48_18725 (A0A248TLP9)
  L-histidinol phosphate + H2O = L-histidinol + phosphate [RHEA:14465]
Step 9 of 9: histidinol dehydrogenase (EC 1.1.1.23). Genes: hisD (CKF48_13835, A0A248TJP8)
  L-histidinol + 2 NAD(+) + H2O = L-histidine + 2 NADH + 3 H(+) [RHEA:20641]

Not placed at a step:
Other members. Genes: hisZ (CKF48_13825, A0A248TJB8)
